MapMan bin: Vesicle trafficking > post-Golgi trafficking > vesicle tethering > Golgin-mediated tethering > golgin (GRIP)
Species: Petunia axillaris
Database: MapMan bin assignment (PLAZA 5.0)
Identifier: 22.3.4.10.1
Parent bin: Vesicle trafficking > post-Golgi trafficking > vesicle tethering > Golgin-mediated tethering

Genes assigned to this bin (1):
- Peaxi162Scf01446g00025
